Organism: Asparagus officinalis
Source: MapMan bin assignment (PLAZA 5.0)

Genes assigned to this bin (2):
- evm.TU.AsparagusV1_03.2494.V1.1
- evm.TU.AsparagusV1_04.3176.V1.1

MapMan bin: Protein biosynthesis > organelle machinery > mitochondrial ribosome > large ribosomal subunit proteome > component mtRPL14
Identifier: 17.7.1.1.13
Parent bin: Protein biosynthesis > organelle machinery > mitochondrial ribosome > large ribosomal subunit proteome
